UMP biosynthesis via de novo pathway in Fervidobacterium thailandense

Class: Pyrimidine metabolism. Proteins placed by automatic annotation (unreviewed entries).

Sub-pathway: UMP from orotate
Step 1 of 2: orotate phosphoribosyltransferase (EC 2.4.2.10). Genes: pyrE (A4H02_05085, A0A1E3G373)
  orotidine 5'-phosphate + diphosphate = orotate + 5-phospho-alpha-D-ribose 1-diphosphate [RHEA:10380]

Not placed at a step:
Other members. Genes: A4H02_05075 (A0A1E3G388)
